One subsystem of EMBL GEMs Aureimonas altamirensis DSM 21988, a genome-scale metabolic model of Aureimonas altamirensis DSM 21988: 26 reactions and 33 genes.
The model file names no subsystems; reactions are grouped by the subsystem or pathway that their identifiers have in BiGG, VMH, KEGG or MetaCyc, so a group may be only a fragment of its pathway.

1. Acetylornithine deacetylase, EC 3.5.1.16
   N2-Acetyl-L-ornithine + H2O => Acetate + Ornithine  (cytosol)
   Genes: WP_060610039.1

2. Ornithine carbamoyltransferase, EC 2.1.3.3
   Carbamoyl phosphate + Ornithine <=> L-Citrulline + H+ + Phosphate  (cytosol)
   Genes: WP_060603089.1

3. Argininosuccinate synthase, EC 6.3.4.5
   L-Aspartate + ATP + L-Citrulline => AMP + N(omega)-(L-Arginino)succinate + H+ + Diphosphate  (cytosol)
   Genes: WP_060605515.1

4. Argininosuccinate lyase, EC 4.3.2.1
   N(omega)-(L-Arginino)succinate <=> L-Arginine + Fumarate  (cytosol)
   Genes: WP_060604683.1 or WP_082646799.1

5. Arginine decarboxylase, EC 4.1.1.19
   L-Arginine + H+ => Agmatine + CO2  (cytosol)

6. Agmatinase, EC 3.5.3.11
   Agmatine + H2O => Putrescine + Urea  (cytosol)
   Genes: WP_060601438.1 or WP_060601803.1 or WP_060601830.1

7. Putrescine Transaminase, EC 2.6.1.82
   2-Oxoglutarate + Putrescine => 4-Aminobutanal + L-Glutamate  (cytosol)

8. Aminobutyraldehyde dehydrogenase, EC 1.2.1.3
   4-Aminobutanal + H2O + NAD+ => 4-Aminobutanoate + 2 H+ + NADH  (cytosol)
   Genes: WP_060602206.1

9. 4-aminobutyrate transaminase, EC 2.6.1.19
   4-Aminobutanoate + 2-Oxoglutarate => L-Glutamate + Succinic semialdehyde  (cytosol)
   Genes: WP_060599764.1 or WP_060603094.1

10. N-acetylglutamate synthase, EC 2.3.1.1
   Acetyl-CoA + L-Glutamate => N-Acetyl-L-glutamate + CoA + H+  (cytosol)
   Genes: WP_060605675.1

11. Acetylglutamate kinase, EC 2.7.2.8
   N-Acetyl-L-glutamate + ATP => N-Acetyl-L-glutamyl 5-phosphate + ADP  (cytosol)
   Genes: WP_039189004.1

12. N-acetyl-g-glutamyl-phosphate reductase, EC 1.2.1.38
   N-Acetyl-L-glutamate 5-semialdehyde + NADP+ + Phosphate <=> N-Acetyl-L-glutamyl 5-phosphate + H+ + NADPH  (cytosol)
   Genes: WP_060601169.1

13. Acetylornithine transaminase, EC 2.6.1.11
   N2-Acetyl-L-ornithine + 2-Oxoglutarate <=> N-Acetyl-L-glutamate 5-semialdehyde + L-Glutamate  (cytosol)
   Genes: WP_060599764.1 or WP_060603094.1

14. N-acetylornithine deacetylase
   N-Acetyl-L-glutamate 5-semialdehyde + H2O => Acetate + L-Glutamate 5-semialdehyde  (cytosol)
   Genes: WP_060610039.1

15. L-glutamate 5-semialdehyde dehydratase (spontaneous)
   L-Glutamate 5-semialdehyde => 1-Pyrroline-5-carboxylate + H+ + H2O  (cytosol)
   Genes: none (spontaneous)

16. 1-pyrroline-5-carboxylate dehydrogenase, EC 1.5.1.12
   1-Pyrroline-5-carboxylate + 2 H2O + NAD+ => L-Glutamate + H+ + NADH  (cytosol)
   Genes: WP_073468989.1

17. Glutamate 5-kinase, EC 2.7.2.11
   ATP + L-Glutamate => ADP + L-Glutamate 5-phosphate  (cytosol)
   Genes: WP_060605422.1

18. Glutamate-5-semialdehyde dehydrogenase, EC 1.2.1.41
   L-Glutamate 5-phosphate + H+ + NADPH => L-Glutamate 5-semialdehyde + NADP+ + Phosphate  (cytosol)
   Genes: WP_060605121.1

19. Pyrroline-5-carboxylate reductase, EC 1.5.1.2
   1-Pyrroline-5-carboxylate + 2 H+ + NADPH => NADP+ + L-Proline  (cytosol)
   Genes: WP_060605252.1

20. Proline dehydrogenase, EC 1.5.99.8
   FAD + L-Proline => 1-Pyrroline-5-carboxylate + FADH2 + H+  (cytosol)
   Genes: WP_073468989.1

21. Succinate-semialdehyde dehydrogenase (NAD), EC 1.2.1.24
   H2O + NAD+ + Succinic semialdehyde => 2 H+ + NADH + Succinate  (cytosol)
   Genes: WP_060602234.1 or WP_060607569.1 or WP_060610832.1

22. Succinate-semialdehyde dehydrogenase (NADP), EC 1.2.1.79
   H2O + NADP+ + Succinic semialdehyde => 2 H+ + NADPH + Succinate  (cytosol)
   Genes: WP_060600121.1 or WP_060607569.1 or WP_060607924.1 or WP_060609945.1 or WP_060610832.1

23. Ornithine cyclodeaminase, EC 4.3.1.12
   Ornithine => Ammonium + L-Proline  (cytosol)
   Genes: WP_060607831.1 or WP_060609628.1

24. Ornithine Decarboxylase, EC 4.1.1.17
   H+ + Ornithine => CO2 + Putrescine  (cytosol)
   Genes: WP_060603553.1 or WP_060606697.1

25. Aminopeptidase (pro-gly)
   H2O + L-Prolinylglycine => Glycine + L-Proline  (cytosol)
   Genes: WP_060599824.1 or WP_060600925.1 or WP_060601703.1

26. Carbamoyl-phosphate synthase (glutamine-hydrolysing), EC 6.3.5.5
   2 ATP + L-Glutamine + H2O + Bicarbonate => 2 ADP + Carbamoyl phosphate + L-Glutamate + 2 H+ + Phosphate  (cytosol)
   Genes: WP_060604844.1 or WP_060604848.1 or (WP_060604844.1 and WP_060604848.1)

Genes: WP_060599764.1, WP_060603094.1, WP_060602206.1, WP_039189004.1, WP_060605675.1, WP_060610039.1, WP_060601438.1, WP_060601803.1, WP_060601830.1, WP_060601169.1, WP_060599824.1, WP_060600925.1, WP_060601703.1, WP_060604683.1, WP_082646799.1, WP_060605515.1, WP_060604844.1, WP_060604848.1, WP_060605121.1, WP_060605422.1, WP_060603089.1, WP_060607831.1, WP_060609628.1, WP_060603553.1, WP_060606697.1, WP_073468989.1, WP_060605252.1, WP_060602234.1, WP_060607569.1, WP_060610832.1, WP_060600121.1, WP_060607924.1, WP_060609945.1

Subsystem: Arginine and proline metabolism